Angiotensin Metabolism Xuan (PW122265)

Organism: Homo sapiens
Category: Physiological

Reactions among these elements:
1. Angiotensin I => Angiotensin II; enzyme: Angiotensin-converting enzyme (ACE)

Proteins:
Type-1 angiotensin II receptor (AGTR1, P30556); Angiotensinogen (AGT, P01019); Renin (REN, P00797); Angiotensin-converting enzyme (ACE, P12821)

Compounds and other labels in the diagram:
Aldosterone; Angiotensin I; Angiotensin II; Chloride ion; Vasopressin; Zinc (II) ion

Summary:
Angiotensin is a peptide hormone that causes vasoconstriction and a subsequent increase in blood pressure. It is part of the renin-angiotensin system, which is a major target for drugs that lower blood pressure. Angiotensin also stimulates the release of aldosterone, another hormone, from the adrenal cortex. Aldosterone promotes sodium retention in the distal nephron, in the kidney, which also drives blood pressure up. (Wikipedia)

References:
PMID 16555051